Reactions with no subsystem in Streptomyces niveus SCSIO 3406
Subsystem of EMBL GEMs Streptomyces niveus SCSIO 3406, a genome-scale metabolic model of Streptomyces niveus SCSIO 3406. It holds 23 reactions and 17 genes.

1. Arsenate reductase (thioredoxin) (ASR2), EC 1.20.4.4
   Arsenate + Reduced thioredoxin → Arsenite + H2O + Oxidized thioredoxin  (cytosol)
   Genes: WP_078074079.1

2. Oxygen Independent coproporphyrinogen-III oxidase (CPPPGOAN2_1)
   2 S-Adenosyl-L-methionine + Coproporphyrinogen III + 2 NADPH + 2 Ferredoxin (oxidized form 4:2) → 2 CO2 + 2 5'-Deoxyadenosine + 2 H+ + 2 L-Methionine + 2 NADP+ + Protoporphyrinogen IX + 2 Ferredoxin (reduced form 4:2)  (cytosol)
   Genes: WP_078074114.1

3. Biomass reaction (Growth)
   0.000215957 10-Formyltetrahydrofolate + 0.497466 L-Alanine + 0.000215957 S-Adenosyl-L-methionine + 0.286451 L-Arginine + 0.233442 L-Asparagine + 0.233442 L-Aspartate + 52.4155 ATP + 0.00504062 Calcium + 0.00504062 Chloride + 0.000557809 CoA + 9.68419e-05 Co2+ + 0.129292 CTP + 0.000686609 Cu2+ + 0.0886878 L-Cysteine + 0.0253397 DATP + 0.0261638 DCTP + 0.0261638 DGTP + 0.0253397 DTTP + 0.000215957 FAD + 0.00650293 Fe2+ + 0.00756142 Fe3+ + 0.254849 L-Glutamine + 0.254849 L-Glutamate + 0.59329 Glycine + 0.208303 GTP + 47.0666 H2O + 0.0917461 L-Histidine + 0.281354 L-Isoleucine + 0.189029 Potassium + 0.436303 L-Leucine + 0.332324 L-Lysine + 0.148832 L-Methionine + 0.00840103 Magnesium + 0.000215957 5,10-Methylenetetrahydrofolate + 0.000669178 Mn2+ + 9.68419e-05 Menaquinol 8 + 0.00177318 NAD+ + 0.000432883 NADP+ + 0.179414 L-Phenylalanine + 0.214074 L-Proline + 0.000215957 Pyridoxal 5'-phosphate + 0.000215957 Riboflavin + 0.208977 L-Serine + 0.004201 Sulfate + 0.000215957 5,6,7,8-Tetrahydrofolate + 0.000215957 Thiamine diphosphate + 0.245675 L-Threonine + 0.0550478 L-Tryptophan + 0.133541 L-Tyrosine + 0.0968419 Undecaprenyl-diphospho-N-acetylmuramoyl-(N-acetylglucosamine)-L-ala-D-glu-meso-2,6-diaminopimeloyl-D-ala-D-ala + 0.139553 UTP + 0.409798 L-Valine + 0.000330231 Zinc → 52.2462 ADP + 52.2462 H+ + 52.242 Phosphate + 0.749462 Diphosphate  (cytosol)

4. 3 hydroxyacyl CoA dehydratase  3 hydroxydodecanoyl CoA (ECOAH5_2)
   (S)-3-Hydroxydodecanoyl-CoA ⇌ H2O + Trans Dodec 2 enoyl CoA  (cytosol)
   Genes: WP_078075377.1 or WP_078078816.1

5. 3 hydroxyacyl CoA dehydrogenase  acetoacetyl CoA (HACD1_2)
   Acetoacetyl-CoA + H+ + NADH ⇌ NAD+ + S 3 Hydroxybutyryl CoA  (cytosol)
   Genes: WP_078075058.1

6. 3 hydroxyacyl CoA dehydratase  3 hydroxybutanoyl CoA (ECOAH1_2)
   S 3 Hydroxybutyryl CoA ⇌ Crotonoyl-CoA + H2O  (cytosol)
   Genes: WP_078075377.1 or WP_078078816.1

7. HOPNTAL3, EC 4.1.3.39
   4-Hydroxy-2-oxopentanoate → Acetaldehyde + Pyruvate  (cytosol)
   Genes: WP_078078960.1

8. Alcohol dehydrogenase (ethanol, NADP) (ALCD2yi), EC 1.1.1.71
   Acetaldehyde + H+ + NADPH → Ethanol + NADP+  (cytosol)
   Genes: WP_078078914.1

9. Acetohydroxy acid isomeroreductase (KARA1i), EC 1.1.1.86
   (S)-2-Acetolactate + H+ + NADPH → (R)-2,3-Dihydroxy-3-methylbutanoate + NADP+  (cytosol)
   Genes: WP_078074921.1

10. 3-ketoacyl-CoA thiolase (KAT2), EC 2.3.1.9
   3-Oxohexanoyl-CoA + CoA → Acetyl-CoA + Butanoyl-CoA  (cytosol)
   Genes: WP_078074500.1 or WP_078076962.1

11. Hydroxymethylglutaryl CoA synthase (ir) (HMGCOASi), EC 2.3.3.10
   Acetoacetyl-CoA + Acetyl-CoA + H2O → CoA + H+ + Hydroxymethylglutaryl CoA  (cytosol)

12. 3-ketoacyl-CoA thiolase (KAT3), EC 2.3.1.9
   3-Oxooctanoyl-CoA + CoA → Acetyl-CoA + Hexanoyl-CoA (n-C6:0CoA)  (cytosol)
   Genes: WP_078074500.1 or WP_078076962.1

13. 3-ketoacyl-CoA thiolase (KAT4), EC 2.3.1.9
   3-Oxodecanoyl-CoA + CoA → Acetyl-CoA + Octanoyl-CoA (n-C8:0CoA)  (cytosol)
   Genes: WP_078074500.1 or WP_078076962.1

14. 3-ketoacyl-CoA thiolase (KAT5), EC 2.3.1.9
   3-Oxododecanoyl-CoA + CoA → Acetyl-CoA + Decanoyl-CoA (n-C10:0CoA)  (cytosol)
   Genes: WP_078074500.1 or WP_078076962.1

15. 3-ketoacyl-CoA thiolase (KAT6), EC 2.3.1.9
   3-Oxotetradecanoyl-CoA + CoA → Acetyl-CoA + Dodecanoyl-CoA (n-C12:0CoA)  (cytosol)
   Genes: WP_078074500.1 or WP_078076962.1

16. 3-ketoacyl-CoA thiolase (KAT7), EC 2.3.1.9
   3-Oxohexadecanoyl-CoA + CoA → Acetyl-CoA + Tetradecanoyl-CoA (n-C14:0CoA)  (cytosol)
   Genes: WP_078074500.1 or WP_078076962.1

17. Nicotinate phosphoribosyltransferase (NCTPPRT)
   Nicotinate D-ribonucleotide + Diphosphate ⇌ H+ + Nicotinate + 5-Phospho-alpha-D-ribose 1-diphosphate  (cytosol)
   Genes: WP_078077122.1

18. NADH oxidase (NOX), EC 1.6.3.3
   H+ + NADH + O2 → Hydrogen peroxide + NAD+  (cytosol)
   Genes: WP_078078724.1 and WP_078078725.1

19. Phosphoglycerate kinase (PGK_1)
   3-Phospho-D-glyceroyl phosphate + ADP ⇌ 3-Phospho-D-glycerate + ATP  (cytosol)
   Genes: WP_078077903.1

20. Phosphoglycerate mutase (PGM_1), EC 5.4.2.12
   3-Phospho-D-glycerate ⇌ D-Glycerate 2-phosphate  (cytosol)
   Genes: WP_078074703.1

21. PPGKr, EC 3.1.3.9
   D-Glucose 6-phosphate + H2O → D-Glucose + Phosphate  (cytosol)
   Genes: WP_078075281.1

22. SCYSSL (SCYSSL_1)
   2 Reduced glutathione + S-Sulfo-L-cysteine ⇌ L-Cysteine + Oxidized glutathione + H+ + Sulfite  (cytosol)

23. Cysteine lyase (nadph) (CYSLY3)
   L-Cysteine + H+ + NADPH → L-Alanine + Hydrogen sulfide + NADP+  (cytosol)
   Genes: WP_078077954.1